Malonyl-CoA biosynthesis in Penicillium subrubescens

Class: Lipid metabolism. Proteins placed by automatic annotation (unreviewed entries).

Sub-pathway: malonyl-CoA from acetyl-CoA
Step 1 of 1: biotin carboxylase (EC 6.3.4.14); acetyl-CoA carboxylase (EC 6.4.1.2). Genes: PENSUB_3742 (A0A1Q5UEM3)
  N(6)-biotinyl-L-lysyl-[protein] + hydrogencarbonate + ATP = N(6)-carboxybiotinyl-L-lysyl-[protein] + ADP + phosphate + H(+) [RHEA:13501]
  hydrogencarbonate + acetyl-CoA + ATP = malonyl-CoA + ADP + phosphate + H(+) [RHEA:11308]
